Organism: Saccharopolyspora flava. Proteins placed by automatic annotation (unreviewed entries).

Sub-pathway: S-adenosylmethioninamine from S-adenosyl-L-methionine
Step 1 of 1: adenosylmethionine decarboxylase (EC 4.1.1.50). Genes: speH (SAMN05660874_01375, A0A1I6QE54)
  S-adenosyl-L-methionine + H(+) = S-adenosyl 3-(methylsulfanyl)propylamine + CO2 [RHEA:15981]

Pathway: S-adenosylmethioninamine biosynthesis (amine and polyamine biosynthesis) in Saccharopolyspora flava.
